EMBL GEMs Andreprevotia chitinilytica DSM 18519: Glycolysis / Gluconeogenesis
Organism: Andreprevotia chitinilytica DSM 18519
20 reactions and 28 genes.
The model file names no subsystems; reactions are grouped by the subsystem or pathway that their identifiers have in BiGG, VMH, KEGG or MetaCyc, so a group may be only a fragment of its pathway.

- Ethanol + NADP+ <-> Acetaldehyde + H+ + NADPH in the cytosol. Alcohol dehydrogenase (ethanol, NADP) (EC 1.1.1.1, 1.1.1.184, 1.1.1.2), encoded by WP_035052268.1.
- D-Glycerate 2-phosphate <-> H2O + Phosphoenolpyruvate in the cytosol. Enolase (EC 4.2.1.11), encoded by WP_035058705.1.
- ADP + H+ + Phosphoenolpyruvate -> ATP + Pyruvate in the cytosol. Pyruvate kinase (EC 2.7.1.40), encoded by WP_035054280.1 or WP_035056174.1.
- CoA + NAD+ + Pyruvate -> Acetyl-CoA + CO2 + NADH in the cytosol. Pyruvate dehydrogenase (EC 2.3.1.12), encoded by WP_035056972.1 and WP_035059234.1 and WP_035059235.1.
- CoA + Pyruvate + 2 Oxidized ferredoxin -> Acetyl-CoA + CO2 + H+ + 2 Reduced ferredoxin in the cytosol. Pyruvate-ferredoxin oxidoreductase (EC 1.2.7.1, 1.2.7.11), no gene assigned.
- ATP + H2O + Pyruvate -> AMP + 2 H+ + Phosphoenolpyruvate + Phosphate in the cytosol. Phosphoenolpyruvate synthase (EC 2.7.9.2), encoded by WP_035061100.1 or WP_084186725.1.
- D-Fructose 1,6-bisphosphate <-> Dihydroxyacetone phosphate + Glyceraldehyde 3-phosphate in the cytosol. Fructose-bisphosphate aldolase (EC 4.1.2.13), encoded by WP_035051917.1 or WP_035060335.1.
- Dihydroxyacetone phosphate <-> Glyceraldehyde 3-phosphate in the cytosol. Triose-phosphate isomerase (EC 5.3.1.1), encoded by WP_035053456.1 or WP_084186794.1.
- Glyceraldehyde 3-phosphate + NAD+ + Phosphate <-> 3-Phospho-D-glyceroyl phosphate + H+ + NADH in the cytosol. Glyceraldehyde-3-phosphate dehydrogenase (EC 1.2.1.59), encoded by WP_035059254.1.
- 3-Phospho-D-glycerate + ATP <-> 3-Phospho-D-glyceroyl phosphate + ADP in the cytosol. Phosphoglycerate kinase (EC 2.7.2.3), encoded by WP_035053456.1 or WP_035060185.1.
- D-Fructose 1,6-bisphosphate + H2O -> D-Fructose 6-phosphate + Phosphate in the cytosol. Fructose-bisphosphatase (EC 3.1.3.11), encoded by WP_035051919.1 or WP_051711426.1.
- Beta D glucose 6 phosphate <-> D-Fructose 6-phosphate in the cytosol. Glucose 6 phosphate isomerase (EC 5.3.1.9), no gene assigned.
- D-Glucose 6-phosphate <-> D-Fructose 6-phosphate in the cytosol. Glucose-6-phosphate isomerase (EC 5.3.1.9), encoded by WP_035059238.1.
- D-Glycerate 2-phosphate <-> 3-Phospho-D-glycerate in the cytosol. Phosphoglycerate mutase (EC 5.4.2.12), encoded by WP_035051633.1 or WP_035052870.1 or WP_035059944.1.
- Glycogen -> Branching glycogen in the cytosol. 1,4-alpha-glucan branching enzyme (glycogen -> bglycogen) (EC 2.4.1.18), encoded by WP_035057382.1.
- Branching glycogen + Phosphate -> D-Glucose 1-phosphate in the cytosol. Glycogen phosphorylase (EC 2.4.1.1), encoded by WP_035057368.1.
- ATP + D-Glucose 1-phosphate + H+ -> ADPglucose + Diphosphate in the cytosol. Glucose-1-phosphate adenylyltransferase (EC 2.7.7.27), encoded by WP_035054333.1 or WP_035057376.1.
- ADPglucose -> ADP + Glycogen + H+ in the cytosol. Glycogen synthase (ADPGlc) (EC 2.4.1.21), encoded by WP_035054046.1 or WP_035057371.1.
- Glycogen + Phosphate -> D-Glucose 1-phosphate in the cytosol. Glycogen phosphorylase, encoded by WP_035057368.1.
- Branching glycogen -> Glycogen in the cytosol. Glycogen debranching enzyme (bglycogen -> glycogen) (EC 2.4.1.18), encoded by WP_051710895.1.